(R)-pantothenate biosynthesis in Segatella salivae DSM 15606

Class: Cofactor biosynthesis. Proteins placed by automatic annotation (unreviewed entries).

Sub-pathway: (R)-pantoate from 3-methyl-2-oxobutanoate
Step 1 of 2: 3-methyl-2-oxobutanoate hydroxymethyltransferase (EC 2.1.2.11). Genes: panB (HMPREF9420_0553, E6MM35)
  (6R)-5,10-methylene-5,6,7,8-tetrahydrofolate + 3-methyl-2-oxobutanoate + H2O = 2-dehydropantoate + (6S)-5,6,7,8-tetrahydrofolate [RHEA:11824]

Sub-pathway: beta-alanine from L-aspartate
Step 1 of 1: aspartate 1-decarboxylase (EC 4.1.1.11). Genes: panD (HMPREF9420_0568, E6MM50)
  L-aspartate + H(+) = beta-alanine + CO2 [RHEA:19497]

Sub-pathway: (R)-pantothenate from (R)-pantoate and beta-alanine
Step 1 of 1: pantoate--beta-alanine ligase (AMP-forming) (EC 6.3.2.1). Genes: panC (HMPREF9420_0569, E6MM51)
  (R)-pantoate + beta-alanine + ATP = (R)-pantothenate + AMP + diphosphate + H(+) [RHEA:10912]
